# Protein homeostasis > ubiquitin-proteasome system > 26S proteasome > 20S core particle > beta-type components > component beta type-3

Organism: Acer truncatum
Source: MapMan bin assignment (PLAZA 5.0)

Genes assigned to this bin (2):
- Atru.chr13.1516
- Atru.chr2.236

Identifier: 19.2.5.1.2.3
Parent bin: Protein homeostasis > ubiquitin-proteasome system > 26S proteasome > 20S core particle > beta-type components
